MapMan bin: Vesicle trafficking > multi-pathway trafficking regulation > clathrin coated vesicle (CCV) machinery > clathrin triskelion structure > heavy chain
Species: Marchantia polymorpha
Database: MapMan bin assignment (MapMan store resource 538)
Identifier: 22.5.1.1.1
Parent bin: Vesicle trafficking > multi-pathway trafficking regulation > clathrin coated vesicle (CCV) machinery > clathrin triskelion structure

Genes assigned to this bin (1):
- mapoly0045s0097
